A KEGG organism pathway
Organism: Pantoea eucrina (Prokaryotes > Bacteria > Enterobacteria > Pantoea)
The steps and any description are KEGG's general ones. This genome's genes are matched to them by orthology.

Reactions
* 1-Hydroxymethylnaphthalene => 1-Naphthaldehyde. 1-Hydroxymethylnaphthalene + NAD+ <=> 1-Naphthaldehyde + NADH + H+ (R06917, EC 1.1.1.1). Catalysed by S-(hydroxymethyl)glutathione dehydrogenase / alcohol dehydrogenase: LAC65_10195; acetaldehyde dehydrogenase / alcohol dehydrogenase: adhE (LAC65_08250).
* (2-Naphthyl)methanol => 2-Naphthaldehyde. (2-Naphthyl)methanol + NAD+ <=> 2-Naphthaldehyde + NADH + H+ (R06927, EC 1.1.1.1). Catalysed by S-(hydroxymethyl)glutathione dehydrogenase / alcohol dehydrogenase: LAC65_10195; acetaldehyde dehydrogenase / alcohol dehydrogenase: adhE.

This pathway is Naphthalene degradation - Pantoea eucrina.
KEGG pathway per00626
Class: Metabolism > Xenobiotics biodegradation and metabolism
